One subsystem of EMBL GEMs Thermonema rossianum DSM 10300, a genome-scale metabolic model of Thermonema rossianum DSM 10300: 32 reactions and 21 genes.
The model file names no subsystems; reactions are grouped by the subsystem or pathway that their identifiers have in BiGG, VMH, KEGG or MetaCyc, so a group may be only a fragment of its pathway.

1. Adenosine transport in via proton symport
   Adenosine [extracellular space] + H+ [extracellular space] -> Adenosine [cytosol] + H+ [cytosol]
   Genes: WP_038029641.1

2. L aspartate reversible transport via proton symport
   L-Aspartate [extracellular space] + H+ [extracellular space] <-> L-Aspartate [cytosol] + H+ [cytosol]
   Genes: WP_051633018.1

3. Calcium efflux  via ABC system, EC 3.6.3, 3.6.3.8
   ATP [cytosol] + Calcium [cytosol] + H2O [cytosol] -> ADP [cytosol] + H+ [cytosol] + Phosphate [cytosol] + Calcium [extracellular space]
   Genes: WP_038029143.1

4. Cadminum transport out via antiport
   Cadmium [cytosol] + H+ [extracellular space] + Potassium [extracellular space] -> H+ [cytosol] + Potassium [cytosol] + Cadmium [extracellular space]
   Genes: WP_038032584.1

5. Citrate transport in via Ni complex
   Citrate [extracellular space] + H+ [extracellular space] + Nickel [extracellular space] -> Citrate [cytosol] + H+ [cytosol] + Nickel [cytosol]

6. Copper export via ATPase, EC 3.6.3.4
   ATP [cytosol] + Cu2+ [cytosol] + H2O [cytosol] -> ADP [cytosol] + H+ [cytosol] + Phosphate [cytosol] + Cu2+ [extracellular space]
   Genes: WP_038031911.1 or WP_038032671.1 or WP_051633236.1

7. Cys Gly transport in via symport
   Cys-Gly [extracellular space] + H+ [extracellular space] -> Cys-Gly [cytosol] + H+ [cytosol]

8. Cytidine transport in via proton symport
   Cytidine [extracellular space] + H+ [extracellular space] -> Cytidine [cytosol] + H+ [cytosol]
   Genes: WP_038029641.1

9. Dihydroxyacetone transport via facilitated diffusion
   Dihydroxyacetone [extracellular space] <-> Dihydroxyacetone [cytosol]

10. Iron (II) transport via ABC system
   ATP [cytosol] + H2O [cytosol] + Fe2+ [extracellular space] -> ADP [cytosol] + Fe2+ [cytosol] + H+ [cytosol] + Phosphate [cytosol]
   Genes: WP_038032973.1

11. Folate transport via proton simport
   H+ [extracellular space] + Folate [extracellular space] <-> H+ [cytosol] + Folate [cytosol]

12. Galactitol transport via PEP:Pyr PTS
   Phosphoenolpyruvate [cytosol] + Galactitol [extracellular space] -> Galactitol 1-phosphate [cytosol] + Pyruvate [cytosol]

13. L glutamate transport via proton symport  reversible
   L-Glutamate [extracellular space] + H+ [extracellular space] <-> L-Glutamate [cytosol] + H+ [cytosol]
   Genes: WP_051633018.1

14. Na+/glutamate symport
   L-Glutamate [extracellular space] + Sodium [extracellular space] -> L-Glutamate [cytosol] + Sodium [cytosol]
   Genes: WP_051633018.1

15. Glycine betaine transport via proton symport, reversible
   Glycine betaine [extracellular space] + H+ [extracellular space] <-> Glycine betaine [cytosol] + H+ [cytosol]

16. Hexadecanoate transport via proton symport
   H+ [periplasm] + Hexadecanoate (n-C16:0) [periplasm] -> H+ [cytosol] + Hexadecanoate (n-C16:0) [cytosol]
   Genes: WP_038030169.1 or WP_038031508.1

17. L histidine reversible transport via proton symport
   H+ [extracellular space] + L-Histidine [extracellular space] <-> H+ [cytosol] + L-Histidine [cytosol]
   Genes: WP_051633049.1

18. Ydroxyphenylacetate transport in via proton symporter
   H+ [extracellular space] + 4-Hydroxyphenylacetate [extracellular space] <-> H+ [cytosol] + 4-Hydroxyphenylacetate [cytosol]

19. Potassium transport via uniport (facilitated diffusion)
   Potassium [extracellular space] -> Potassium [cytosol]
   Genes: WP_038029649.1

20. L leucine reversible transport via proton symport
   H+ [extracellular space] + L-Leucine [extracellular space] <-> H+ [cytosol] + L-Leucine [cytosol]

21. L-leucine transport in via sodium symport
   L-Leucine [periplasm] + Sodium [periplasm] <-> L-Leucine [cytosol] + Sodium [cytosol]

22. Malate HNa lactate antiporter
   L-Lactate [cytosol] + Sodium [cytosol] + 2 H+ [extracellular space] + L-Malate [extracellular space] -> 2 H+ [cytosol] + L-Malate [cytosol] + L-Lactate [extracellular space] + Sodium [extracellular space]
   Genes: WP_038032397.1

23. Magnesium transport in/out via permease (no H+)
   Magnesium [extracellular space] -> Magnesium [cytosol]
   Genes: WP_084147240.1

24. Manganese transport via ABC system, EC 3.6.3.35
   ATP [cytosol] + H2O [cytosol] + Mn2+ [extracellular space] -> ADP [cytosol] + H+ [cytosol] + Mn2+ [cytosol] + Phosphate [cytosol]
   Genes: WP_038029782.1 and WP_038029784.1 and WP_084147123.1 and WP_084147124.1

25. L phenylalanine reversible transport via proton symport
   H+ [extracellular space] + L-Phenylalanine [extracellular space] <-> H+ [cytosol] + L-Phenylalanine [cytosol]

26. Phosphate transport in/out via three Na+ symporter
   3 Sodium [extracellular space] + Phosphate [extracellular space] -> 3 Sodium [cytosol] + Phosphate [cytosol]
   Genes: WP_038030371.1 or WP_051633222.1

27. Sulfate transport in via proton symport
   H+ [extracellular space] + Sulfate [extracellular space] -> H+ [cytosol] + Sulfate [cytosol]
   Genes: WP_038032916.1

28. Sulfur diffusion
   Sulfur [extracellular space] <-> Sulfur [cytosol]
   Genes: none (spontaneous)

29. Thymidine transport in via proton symport
   H+ [extracellular space] + Thymidine [extracellular space] -> H+ [cytosol] + Thymidine [cytosol]
   Genes: WP_038029641.1

30. Thymine transport inout via proton symport
   H+ [extracellular space] + Thymine [extracellular space] <-> H+ [cytosol] + Thymine [cytosol]

31. UMP transport in via proton symport
   H+ [extracellular space] + UMP [extracellular space] <-> H+ [cytosol] + UMP [cytosol]

32. Zinc transport out via antiport
   Zinc [cytosol] + H+ [extracellular space] + Potassium [extracellular space] -> H+ [cytosol] + Potassium [cytosol] + Zinc [extracellular space]
   Genes: WP_038032584.1

Subsystem: Transport